One subsystem of EMBL GEMs Solimonas aquatica DSM 25927, a genome-scale metabolic model of Solimonas aquatica DSM 25927: 117 reactions and 49 genes.
The model file names no subsystems; reactions are grouped by the subsystem or pathway that their identifiers have in BiGG, VMH, KEGG or MetaCyc, so a group may be only a fragment of its pathway.

1. 3-oxoacyl-[acyl-carrier-protein] reductase (n-C4:0), EC 1.1.1.100
   Acetoacetyl-ACP + H+ + NADPH ⇌ (3R)-3-Hydroxyacyl-[acyl-carrier protein] + NADP+  (cytosol)
   Genes: WP_093284065.1 or WP_093284620.1 or WP_093285186.1 or WP_093286336.1

2. 3-hydroxyacyl-[acyl-carrier-protein] dehydratase (n-C4:0), EC 4.2.1.58
   (3R)-3-Hydroxyacyl-[acyl-carrier protein] → But-2-enoyl-[acyl-carrier protein] + H2O  (cytosol)
   Genes: WP_093281305.1

3. Enoyl-[acyl-carrier-protein] reductase (NADH) (n-C4:0), EC 2.3.1.-
   But-2-enoyl-[acyl-carrier protein] + H+ + NADH → Butyryl-ACP (n-C4:0ACP) + NAD+  (cytosol)
   Genes: WP_093285018.1

4. 3-oxoacyl-[acyl-carrier-protein] synthase (n-C6:0), EC 2.3.1.86
   Butyryl-ACP (n-C4:0ACP) + H+ + Malonyl-[acyl-carrier protein] → 3-Oxohexanoyl-[acyl-carrier protein] + Acyl carrier protein + CO2  (cytosol)
   Genes: WP_093285663.1 or WP_093286331.1

5. 3-oxoacyl-[acyl-carrier-protein] reductase (n-C6:0), EC 2.3.1.86
   3-Oxohexanoyl-[acyl-carrier protein] + H+ + NADPH ⇌ (R)-3-Hydroxyhexanoyl-[acyl-carrier protein] + NADP+  (cytosol)
   Genes: WP_093284065.1 or WP_093284620.1 or WP_093285186.1 or WP_093286336.1

6. 3-hydroxyacyl-[acyl-carrier-protein] dehydratase (n-C6:0), EC 4.2.1.59
   (R)-3-Hydroxyhexanoyl-[acyl-carrier protein] → H2O + Trans-Hex-2-enoyl-[acyl-carrier protein]  (cytosol)
   Genes: WP_093281305.1

7. Enoyl-[acyl-carrier-protein] reductase (NADH) (n-C6:0), EC 2.3.1.-
   H+ + NADH + Trans-Hex-2-enoyl-[acyl-carrier protein] → Hexanoyl-ACP (n-C6:0ACP) + NAD+  (cytosol)
   Genes: WP_093285018.1

8. 3-oxoacyl-[acyl-carrier-protein] synthase (n-C8:0), EC 2.3.1.86
   H+ + Hexanoyl-ACP (n-C6:0ACP) + Malonyl-[acyl-carrier protein] → 3-Oxooctanoyl-[acyl-carrier protein] + Acyl carrier protein + CO2  (cytosol)
   Genes: WP_093285663.1 or WP_093286331.1

9. 3-oxoacyl-[acyl-carrier-protein] reductase (n-C8:0), EC 2.3.1.86
   3-Oxooctanoyl-[acyl-carrier protein] + H+ + NADPH ⇌ (R)-3-Hydroxyoctanoyl-[acyl-carrier protein] + NADP+  (cytosol)
   Genes: WP_093284065.1 or WP_093284620.1 or WP_093285186.1 or WP_093286336.1

10. 3-hydroxyacyl-[acyl-carrier-protein] dehydratase (n-C8:0), EC 4.2.1.59
   (R)-3-Hydroxyoctanoyl-[acyl-carrier protein] → H2O + Trans-Oct-2-enoyl-[acyl-carrier protein]  (cytosol)
   Genes: WP_093281305.1

11. Enoyl-[acyl-carrier-protein] reductase (NADH) (n-C8:0), EC 2.3.1.-
   H+ + NADH + Trans-Oct-2-enoyl-[acyl-carrier protein] → NAD+ + Octanoyl-ACP (n-C8:0ACP)  (cytosol)
   Genes: WP_093285018.1

12. 3-oxoacyl-[acyl-carrier-protein] synthase (n-C10:0), EC 2.3.1.86
   H+ + Malonyl-[acyl-carrier protein] + Octanoyl-ACP (n-C8:0ACP) → 3-Oxodecanoyl-[acyl-carrier protein] + Acyl carrier protein + CO2  (cytosol)
   Genes: WP_093285663.1 or WP_093286331.1

13. 3-oxoacyl-[acyl-carrier-protein] reductase (n-C10:0), EC 2.3.1.86
   3-Oxodecanoyl-[acyl-carrier protein] + H+ + NADPH ⇌ (R)-3-Hydroxydecanoyl-[acyl-carrier protein] + NADP+  (cytosol)
   Genes: WP_093284065.1 or WP_093284620.1 or WP_093285186.1 or WP_093286336.1

14. 3-hydroxyacyl-[acyl-carrier-protein] dehydratase (n-C10:0), EC 4.2.1.59
   (R)-3-Hydroxydecanoyl-[acyl-carrier protein] → H2O + Trans-Dec-2-enoyl-[acyl-carrier protein]  (cytosol)
   Genes: WP_093281305.1

15. Enoyl-[acyl-carrier-protein] reductase (NADH) (n-C10:0), EC 2.3.1.-
   H+ + NADH + Trans-Dec-2-enoyl-[acyl-carrier protein] → Decanoyl-ACP (n-C10:0ACP) + NAD+  (cytosol)
   Genes: WP_093285018.1

16. 3-oxoacyl-[acyl-carrier-protein] synthase (n-C12:0), EC 2.3.1.86
   Decanoyl-ACP (n-C10:0ACP) + H+ + Malonyl-[acyl-carrier protein] → 3-Oxododecanoyl-[acyl-carrier protein] + Acyl carrier protein + CO2  (cytosol)
   Genes: WP_093285663.1 or WP_093286331.1

17. 3-oxoacyl-[acyl-carrier-protein] reductase (n-C12:0), EC 2.3.1.86
   3-Oxododecanoyl-[acyl-carrier protein] + H+ + NADPH ⇌ (R)-3-Hydroxydodecanoyl-[acyl-carrier protein] + NADP+  (cytosol)
   Genes: WP_093284065.1 or WP_093284620.1 or WP_093285186.1 or WP_093286336.1

18. 3-hydroxyacyl-[acyl-carrier-protein] dehydratase (n-C12:0), EC 4.2.1.59
   (R)-3-Hydroxydodecanoyl-[acyl-carrier protein] → H2O + Trans-Dodec-2-enoyl-[acyl-carrier protein]  (cytosol)
   Genes: WP_093281305.1

19. Enoyl-[acyl-carrier-protein] reductase (NADH) (n-C12:0), EC 2.3.1.-
   H+ + NADH + Trans-Dodec-2-enoyl-[acyl-carrier protein] → Dodecanoyl-ACP (n-C12:0ACP) + NAD+  (cytosol)
   Genes: WP_093285018.1

20. 3-oxoacyl-[acyl-carrier-protein] synthase (n-C14:0), EC 2.3.1.86
   Dodecanoyl-ACP (n-C12:0ACP) + H+ + Malonyl-[acyl-carrier protein] → 3-Oxotetradecanoyl-[acyl-carrier protein] + Acyl carrier protein + CO2  (cytosol)
   Genes: WP_093285663.1 or WP_093286331.1

21. 3-oxoacyl-[acyl-carrier-protein] reductase (n-C14:0), EC 2.3.1.86
   3-Oxotetradecanoyl-[acyl-carrier protein] + H+ + NADPH ⇌ (R)-3-Hydroxytetradecanoyl-[acyl-carrier protein] + NADP+  (cytosol)
   Genes: WP_093284065.1 or WP_093284620.1 or WP_093285186.1 or WP_093286336.1

22. 3-hydroxyacyl-[acyl-carrier-protein] dehydratase (n-C14:0), EC 4.2.1.59
   (R)-3-Hydroxytetradecanoyl-[acyl-carrier protein] → H2O + Trans-Tetradec-2-enoyl-[acyl-carrier protein]  (cytosol)
   Genes: WP_093281305.1

23. Enoyl-[acyl-carrier-protein] reductase (NADH) (n-C14:0), EC 2.3.1.-
   H+ + NADH + Trans-Tetradec-2-enoyl-[acyl-carrier protein] → Myristoyl-ACP (n-C14:0ACP) + NAD+  (cytosol)
   Genes: WP_093285018.1

24. 3-oxoacyl-[acyl-carrier-protein] synthase (n-C16:0), EC 2.3.1.86
   H+ + Malonyl-[acyl-carrier protein] + Myristoyl-ACP (n-C14:0ACP) → 3-Oxohexadecanoyl-[acyl-carrier protein] + Acyl carrier protein + CO2  (cytosol)
   Genes: WP_093285663.1 or WP_093286331.1

25. 3-oxoacyl-[acyl-carrier-protein] reductase (n-C16:0), EC 2.3.1.86
   3-Oxohexadecanoyl-[acyl-carrier protein] + H+ + NADPH ⇌ R-3-hydroxypalmitoyl-[acyl-carrier protein] + NADP+  (cytosol)
   Genes: WP_093284065.1 or WP_093284620.1 or WP_093285186.1 or WP_093286336.1

26. 3-hydroxyacyl-[acyl-carrier-protein] dehydratase (n-C16:0), EC 4.2.1.59
   R-3-hydroxypalmitoyl-[acyl-carrier protein] → H2O + Trans-Hexadec-2-enoyl-[acyl-carrier protein]  (cytosol)
   Genes: WP_093281305.1

27. Enoyl-[acyl-carrier-protein] reductase (NADH) (n-C16:0), EC 1.3.1.9
   H+ + NADH + Trans-Hexadec-2-enoyl-[acyl-carrier protein] → NAD+ + Palmitoyl-ACP (n-C16:0ACP)  (cytosol)
   Genes: WP_093285018.1

28. 3-oxoacyl-[acyl-carrier-protein] synthase (n-C18:0), EC 2.3.1.41
   H+ + Malonyl-[acyl-carrier protein] + Palmitoyl-ACP (n-C16:0ACP) → 3-Oxooctadecanoyl-[acyl-carrier protein] + Acyl carrier protein + CO2  (cytosol)
   Genes: WP_093285663.1 or WP_093286331.1

29. 3-oxoacyl-[acyl-carrier-protein] reductase (n-C18:0), EC 1.1.1.100
   3-Oxooctadecanoyl-[acyl-carrier protein] + H+ + NADPH ⇌ (R)-3-Hydroxyoctadecanoyl-[acyl-carrier protein] + NADP+  (cytosol)
   Genes: WP_093284065.1 or WP_093284620.1 or WP_093285186.1 or WP_093286336.1

30. 3-hydroxyacyl-[acyl-carrier-protein] dehydratase (n-C18:0), EC 4.2.1.61
   (R)-3-Hydroxyoctadecanoyl-[acyl-carrier protein] → H2O + Trans-octadec-2-enoyl-[acyl-carrier protein]  (cytosol)
   Genes: WP_093281305.1

31. Enoyl-[acyl-carrier-protein] reductase (NADH) (n-C18:0), EC 1.3.1.9
   H+ + NADH + Trans-octadec-2-enoyl-[acyl-carrier protein] → NAD+ + Octadecanoyl-ACP (n-C18:0ACP)  (cytosol)
   Genes: WP_093285018.1

32. Acyl-[acyl-carrier-protein] synthetase (n-C14:0), EC 6.2.1.20
   Acyl carrier protein + ATP + Tetradecanoate (n-C14:0) → AMP + Myristoyl-ACP (n-C14:0ACP) + Diphosphate  (cytosol)
   Genes: WP_093283858.1

33. Fatty-acyl-ACP hydrolase, EC 3.1.2.14
   H2O + Myristoyl-ACP (n-C14:0ACP) → Acyl carrier protein + H+ + Tetradecanoate (n-C14:0)  (cytosol)
   Genes: WP_093287391.1

34. Acyl-[acyl-carrier-protein] synthetase  (n-C14:1), EC 6.2.1.20
   Acyl carrier protein + ATP + Tetradecenoate (n-C14:1) → AMP + Diphosphate + Cis-tetradec-7-enoyl-[acyl-carrier protein] (n-C14:1)  (cytosol)
   Genes: WP_093283858.1

35. 3-oxoacyl-[acyl-carrier-protein] synthase (n-C16:1), EC 2.3.1.41
   H+ + Malonyl-[acyl-carrier protein] + Cis-tetradec-7-enoyl-[acyl-carrier protein] (n-C14:1) → 3-oxo-cis-palm-9-eoyl-[acyl-carrier protein] + Acyl carrier protein + CO2  (cytosol)
   Genes: WP_093285663.1

36. 3-oxoacyl-[acyl-carrier-protein] reductase (n-C16:1), EC 1.1.1.100
   3-oxo-cis-palm-9-eoyl-[acyl-carrier protein] + H+ + NADPH → (R)-3-hydroxy-cis-palm-9-eoyl-[acyl-carrier protein] + NADP+  (cytosol)
   Genes: WP_093284065.1 or WP_093284620.1 or WP_093285186.1 or WP_093286336.1

37. 3-hydroxyacyl-[acyl-carrier-protein] dehydratase (n-C16:1), EC 4.2.1.61
   (R)-3-hydroxy-cis-palm-9-eoyl-[acyl-carrier protein] → H2O + Trans-3-cis-9-palmitoleoyl-[acyl-carrier protein]  (cytosol)
   Genes: WP_093281305.1

38. Enoyl-[acyl-carrier-protein] reductase (NADH) (n-C16:1), EC 1.3.1.9
   H+ + NADH + Trans-3-cis-9-palmitoleoyl-[acyl-carrier protein] → Cis-hexadec-9-enoyl-[acyl-carrier protein] (n-C16:1) + NAD+  (cytosol)
   Genes: WP_093285018.1

39. 3-oxoacyl-[acyl-carrier-protein] synthase (n-C18:1), EC 2.3.1.179
   H+ + Cis-hexadec-9-enoyl-[acyl-carrier protein] (n-C16:1) + Malonyl-[acyl-carrier protein] → 3-oxo-cis-vacc-11-enoyl-[acyl-carrier protein] + Acyl carrier protein + CO2  (cytosol)
   Genes: WP_093285663.1 or WP_093286331.1

40. 3-oxoacyl-[acyl-carrier-protein] reductase (n-C18:1), EC 1.1.1.100
   3-oxo-cis-vacc-11-enoyl-[acyl-carrier protein] + H+ + NADPH → (R)-3-hydroxy-cis-vacc-11-enoyl-[acyl-carrier protein] + NADP+  (cytosol)
   Genes: WP_093284065.1 or WP_093284620.1 or WP_093285186.1 or WP_093286336.1

41. 3-hydroxyacyl-[acyl-carrier-protein] dehydratase (n-C18:1), EC 4.2.1.61
   (R)-3-hydroxy-cis-vacc-11-enoyl-[acyl-carrier protein] → H2O + Trans-3-cis-11-vacceoyl-[acyl-carrier protein]  (cytosol)
   Genes: WP_093281305.1

42. Enoyl-[acyl-carrier-protein] reductase (NADH) (n-C18:1), EC 1.3.1.9
   H+ + NADH + Trans-3-cis-11-vacceoyl-[acyl-carrier protein] → NAD+ + Cis-octadec-11-enoyl-[acyl-carrier protein] (n-C18:1)  (cytosol)
   Genes: WP_093285018.1

43. Acyl-[acyl-carrier-protein] synthetase  (n-C16:0), EC 6.2.1.20
   Acyl carrier protein + ATP + Hexadecanoate (n-C16:0) → AMP + Palmitoyl-ACP (n-C16:0ACP) + Diphosphate  (cytosol)
   Genes: WP_093283858.1

44. Fatty-acyl-ACP hydrolase, EC 3.1.2.14
   H2O + Palmitoyl-ACP (n-C16:0ACP) → Acyl carrier protein + H+ + Hexadecanoate (n-C16:0)  (cytosol)
   Genes: WP_093287391.1

45. Acyl-[acyl-carrier-protein] synthetase  (n-C16:1)
   Acyl carrier protein + ATP + Hexadecenoate (n-C16:1) → AMP + Cis-hexadec-9-enoyl-[acyl-carrier protein] (n-C16:1) + Diphosphate  (cytosol)
   Genes: WP_093283858.1

46. Fatty-acyl-ACP hydrolase, EC 3.1.2.14
   H2O + Cis-hexadec-9-enoyl-[acyl-carrier protein] (n-C16:1) → Acyl carrier protein + H+ + Hexadecenoate (n-C16:1)  (cytosol)
   Genes: WP_093287391.1

47. Acyl-[acyl-carrier-protein] synthetase  (n-C18:1)
   Acyl carrier protein + ATP + Octadecenoate (n-C18:1) → AMP + Cis-octadec-11-enoyl-[acyl-carrier protein] (n-C18:1) + Diphosphate  (cytosol)
   Genes: WP_093283858.1

48. Acyl-[acyl-carrier-protein] synthetase  (n-C18:0), EC 6.2.1.20
   Acyl carrier protein + ATP + Octadecanoate (n-C18:0) → AMP + Octadecanoyl-ACP (n-C18:0ACP) + Diphosphate  (cytosol)
   Genes: WP_093283858.1

49. Acyl-[acyl-carrier-protein] synthetase  (n-C12:0), EC 6.2.1.
   Acyl carrier protein + ATP + Dodecanoate (n-C12:0) → AMP + Dodecanoyl-ACP (n-C12:0ACP) + Diphosphate  (cytosol)
   Genes: WP_093283858.1

50. Fatty-acyl-ACP hydrolase, EC 3.1.2.21
   Dodecanoyl-ACP (n-C12:0ACP) + H2O → Acyl carrier protein + Dodecanoate (n-C12:0) + H+  (cytosol)
   Genes: WP_093287391.1

51. Acyl-[acyl-carrier-protein] synthetase  (n-C10:0), EC 6.2.1.20
   Acyl carrier protein + ATP + Decanoate (n-C10:0) → AMP + Decanoyl-ACP (n-C10:0ACP) + Diphosphate  (cytosol)
   Genes: WP_093283858.1

52. Fatty-acyl-ACP hydrolase, EC 3.1.2.21
   Decanoyl-ACP (n-C10:0ACP) + H2O → Acyl carrier protein + Decanoate (n-C10:0) + H+  (cytosol)
   Genes: WP_093287391.1

53. Acyl-[acyl-carrier-protein] synthetase  (n-C8:0), EC 6.2.1.
   Acyl carrier protein + ATP + Octanoate (n-C8:0) → AMP + Octanoyl-ACP (n-C8:0ACP) + Diphosphate  (cytosol)
   Genes: WP_093283858.1

54. Fatty-acyl-ACP hydrolase, EC 3.1.2.21
   H2O + Octanoyl-ACP (n-C8:0ACP) → Acyl carrier protein + H+ + Octanoate (n-C8:0)  (cytosol)
   Genes: WP_093287391.1

55. Fatty-acyl-ACP hydrolase, EC 3.1.2.14
   H2O + Cis-tetradec-7-enoyl-[acyl-carrier protein] (n-C14:1) → Acyl carrier protein + H+ + Tetradecenoate (n-C14:1)  (cytosol)
   Genes: WP_093287391.1

56. Trans-2-decenoyl-ACP isomerase
   Trans-Dec-2-enoyl-[acyl-carrier protein] ⇌ Cis-dec-3-enoyl-[acyl-carrier protein] (n-C10:1)  (cytosol)

57. 3-oxoacyl-[acyl-carrier-protein] synthase (n-C12:1), EC 2.3.1.41
   Cis-dec-3-enoyl-[acyl-carrier protein] (n-C10:1) + H+ + Malonyl-[acyl-carrier protein] → 3-oxo-cis-dodec-5-enoyl-[acyl-carrier protein] + Acyl carrier protein + CO2  (cytosol)
   Genes: WP_093285663.1

58. 3-oxoacyl-[acyl-carrier-protein] reductase (n-C12:1), EC 1.1.1.100
   3-oxo-cis-dodec-5-enoyl-[acyl-carrier protein] + H+ + NADPH → (R)-3-hydroxy-cis-dodec-5-enoyl-[acyl-carrier protein] + NADP+  (cytosol)
   Genes: WP_093284065.1 or WP_093284620.1 or WP_093285186.1 or WP_093286336.1

59. 3-hydroxyacyl-[acyl-carrier-protein] dehydratase (n-C12:1), EC 4.2.1.61
   (R)-3-hydroxy-cis-dodec-5-enoyl-[acyl-carrier protein] → H2O + Trans-3-cis-5-dodecenoyl-[acyl-carrier protein]  (cytosol)
   Genes: WP_093281305.1

60. Enoyl-[acyl-carrier-protein] reductase (NADH) (n-C12:1), EC 1.3.1.9
   H+ + NADH + Trans-3-cis-5-dodecenoyl-[acyl-carrier protein] → Cis-dodec-5-enoyl-[acyl-carrier protein] (n-C12:1) + NAD+  (cytosol)
   Genes: WP_093285018.1

61. 3-oxoacyl-[acyl-carrier-protein] synthase (n-C14:1), EC 2.3.1.41
   Cis-dodec-5-enoyl-[acyl-carrier protein] (n-C12:1) + H+ + Malonyl-[acyl-carrier protein] → 3-oxo-cis-myristol-7-eoyl-[acyl-carrier protein] + Acyl carrier protein + CO2  (cytosol)
   Genes: WP_093285663.1

62. 3-oxoacyl-[acyl-carrier-protein] reductase (n-C14:1), EC 1.1.1.100
   3-oxo-cis-myristol-7-eoyl-[acyl-carrier protein] + H+ + NADPH → (R)-3-hydroxy-cis-myristol-7-eoyl-[acyl-carrier protein] + NADP+  (cytosol)
   Genes: WP_093284065.1 or WP_093284620.1 or WP_093285186.1 or WP_093286336.1

63. 3-hydroxyacyl-[acyl-carrier-protein] dehydratase (n-C14:1), EC 4.2.1.61
   (R)-3-hydroxy-cis-myristol-7-eoyl-[acyl-carrier protein] → H2O + Trans-3-cis-7-myristoleoyl-[acyl-carrier protein]  (cytosol)
   Genes: WP_093281305.1

64. Enoyl-[acyl-carrier-protein] reductase (NADH) (n-C14:1), EC 1.3.1.9
   H+ + NADH + Trans-3-cis-7-myristoleoyl-[acyl-carrier protein] → NAD+ + Cis-tetradec-7-enoyl-[acyl-carrier protein] (n-C14:1)  (cytosol)
   Genes: WP_093285018.1

65. D-alanine-D-alanine ligase (reversible), EC 6.3.2.4
   2 D-Alanine + ATP ⇌ ADP + D-Alanyl-D-alanine + H+ + Phosphate  (cytosol)
   Genes: WP_093284689.1 or WP_093288247.1

66. UDP-N-acetylmuramoyl-L-alanyl-D-glutamyl-meso-2,6-diaminopimeloyl-D-alanyl-D-alanine synthetase, EC 6.3.2.10
   D-Alanyl-D-alanine + ATP + UDP-N-acetylmuramoyl-L-alanyl-D-gamma-glutamyl-meso-2,6-diaminopimelate → ADP + H+ + Phosphate + UDP-N-acetylmuramoyl-L-alanyl-D-glutamyl-meso-2,6-diaminopimeloyl-D-alanyl-D-alanine  (cytosol)
   Genes: WP_093288229.1

67. Phospho-N-acetylmuramoyl-pentapeptide-transferase (meso-2,6-diaminopimelate), EC 2.7.8.13
   Undecaprenyl phosphate + UDP-N-acetylmuramoyl-L-alanyl-D-glutamyl-meso-2,6-diaminopimeloyl-D-alanyl-D-alanine → Undecaprenyl-diphospho-N-acetylmuramoyl-L-alanyl-D-glutamyl-meso-2,6-diaminopimeloyl-D-alanyl-D-alanine + UMP  (cytosol)
   Genes: WP_093288231.1

68. UDP-N-acetylglucosamine-N-acetylmuramyl-(pentapeptide)pyrophosphoryl-undecaprenol N-acetylglucosamine transferase, EC 2.4.1.227
   UDP-N-acetyl-D-glucosamine + Undecaprenyl-diphospho-N-acetylmuramoyl-L-alanyl-D-glutamyl-meso-2,6-diaminopimeloyl-D-alanyl-D-alanine → H+ + Undecaprenyl-diphospho-N-acetylmuramoyl-(N-acetylglucosamine)-L-ala-D-glu-meso-2,6-diaminopimeloyl-D-ala-D-ala + UDP  (cytosol)
   Genes: WP_093288238.1

69. Ethanolamine ammonia-lyase, EC 4.3.1.7
   Ethanolamine → Acetaldehyde + Ammonium  (cytosol)
   Genes: WP_093284269.1 and WP_093284591.1

70. Fatty-acid-CoA ligase (decanoate transport via vectoral Co-A coupling)
   ATP [cytosol] + CoA [cytosol] + Decanoate (n-C10:0) [periplasm] + H+ [periplasm] → AMP [cytosol] + Decanoyl-CoA (n-C10:0CoA) [cytosol] + H+ [cytosol] + Diphosphate [cytosol]
   Genes: WP_093283858.1 or WP_093285184.1 or WP_093286246.1 or WP_093287756.1 or WP_093288405.1 or WP_093289170.1 or WP_093289244.1 or WP_093289249.1

71. Fatty-acid-CoA thioesterase (decanoate), EC 3.1.2.2
   Decanoyl-CoA (n-C10:0CoA) + H2O → CoA + Decanoate (n-C10:0) + H+  (cytosol)
   Genes: WP_093282765.1

72. Fatty-acid-CoA ligase (dodecanoate transport via vectoral Co-A coupling)
   ATP [cytosol] + CoA [cytosol] + Dodecanoate (n-C12:0) [periplasm] + H+ [periplasm] → AMP [cytosol] + Dodecanoyl-CoA (n-C12:0CoA) [cytosol] + H+ [cytosol] + Diphosphate [cytosol]
   Genes: WP_093283858.1 or WP_093285184.1 or WP_093286246.1 or WP_093287756.1 or WP_093288405.1 or WP_093289170.1 or WP_093289244.1 or WP_093289249.1

73. Fatty-acid-CoA thioesterase (dodecanoate), EC 3.1.2.2
   Dodecanoyl-CoA (n-C12:0CoA) + H2O → CoA + Dodecanoate (n-C12:0) + H+  (cytosol)
   Genes: WP_093282765.1

74. Fatty-acid-CoA ligase (tetradecanoate transport via vectoral Co-A coupling)
   ATP [cytosol] + CoA [cytosol] + H+ [periplasm] + Tetradecanoate (n-C14:0) [periplasm] → AMP [cytosol] + H+ [cytosol] + Diphosphate [cytosol] + Tetradecanoyl-CoA (n-C14:0CoA) [cytosol]
   Genes: WP_093283858.1 or WP_093285184.1 or WP_093286246.1 or WP_093287756.1 or WP_093288405.1 or WP_093289170.1 or WP_093289244.1 or WP_093289249.1

75. Fatty-acid-CoA thioesterase (tetradecanoate), EC 3.1.2.2
   H2O + Tetradecanoyl-CoA (n-C14:0CoA) → CoA + H+ + Tetradecanoate (n-C14:0)  (cytosol)
   Genes: WP_093282765.1 or WP_093288804.1

76. Fatty-acid-CoA ligase (tetradecenoate transport via vectoral Co-A coupling)
   ATP [cytosol] + CoA [cytosol] + H+ [periplasm] + Tetradecenoate (n-C14:1) [periplasm] → AMP [cytosol] + H+ [cytosol] + Diphosphate [cytosol] + Tetradecenoyl-CoA (n-C14:1CoA) [cytosol]
   Genes: WP_093283858.1 or WP_093285184.1 or WP_093286246.1 or WP_093287756.1 or WP_093289170.1 or WP_093289244.1 or WP_093289249.1

77. Fatty-acid-CoA thioesterase (tetradecenoate)
   H2O + Tetradecenoyl-CoA (n-C14:1CoA) → CoA + H+ + Tetradecenoate (n-C14:1)  (cytosol)
   Genes: WP_093282765.1

78. Fatty-acid-CoA ligase (hexadecanoate transport via vectoral Co-A coupling)
   ATP [cytosol] + CoA [cytosol] + H+ [periplasm] + Hexadecanoate (n-C16:0) [periplasm] → AMP [cytosol] + H+ [cytosol] + Palmitoyl-CoA (n-C16:0CoA) [cytosol] + Diphosphate [cytosol]
   Genes: WP_093283858.1 or WP_093285184.1 or WP_093286246.1 or WP_093287756.1 or WP_093288405.1 or WP_093289170.1 or WP_093289244.1 or WP_093289249.1

79. Fatty-acid-CoA thioesterase (hexadecanoate), EC 3.1.2.22
   H2O + Palmitoyl-CoA (n-C16:0CoA) → CoA + H+ + Hexadecanoate (n-C16:0)  (cytosol)
   Genes: WP_093282765.1 or WP_093288804.1

80. Fatty-acid-CoA ligase (hexadecenoate transport via vectoral Co-A coupling)
   ATP [cytosol] + CoA [cytosol] + H+ [periplasm] + Hexadecenoate (n-C16:1) [periplasm] → AMP [cytosol] + H+ [cytosol] + Hexadecenoyl-CoA (n-C16:1CoA) [cytosol] + Diphosphate [cytosol]
   Genes: WP_093283858.1 or WP_093285184.1 or WP_093286246.1 or WP_093287756.1 or WP_093289170.1 or WP_093289244.1 or WP_093289249.1

81. Fatty-acid-CoA thioesterase (hexadecenoate)
   H2O + Hexadecenoyl-CoA (n-C16:1CoA) → CoA + H+ + Hexadecenoate (n-C16:1)  (cytosol)
   Genes: WP_093282765.1 or WP_093288804.1

82. Fatty-acid-CoA ligase (octadecanoate transport via vectoral Co-A coupling)
   ATP [cytosol] + CoA [cytosol] + H+ [periplasm] + Octadecanoate (n-C18:0) [periplasm] → AMP [cytosol] + H+ [cytosol] + Diphosphate [cytosol] + Stearoyl-CoA (n-C18:0CoA) [cytosol]
   Genes: WP_093283858.1 or WP_093285184.1 or WP_093286246.1 or WP_093287756.1 or WP_093289170.1 or WP_093289244.1 or WP_093289249.1

83. Fatty-acid-CoA thioesterase (octadecanoate), EC 3.1.2.2
   H2O + Stearoyl-CoA (n-C18:0CoA) → CoA + H+ + Octadecanoate (n-C18:0)  (cytosol)
   Genes: WP_093282765.1

84. Fatty-acid-CoA ligase (octadecenoate transport via vectoral Co-A coupling)
   ATP [cytosol] + CoA [cytosol] + H+ [periplasm] + Octadecenoate (n-C18:1) [periplasm] → AMP [cytosol] + H+ [cytosol] + Octadecenoyl-CoA (n-C18:1CoA) [cytosol] + Diphosphate [cytosol]
   Genes: WP_093283858.1 or WP_093285184.1 or WP_093286246.1 or WP_093287756.1 or WP_093289170.1 or WP_093289244.1 or WP_093289249.1

85. Fatty-acid-CoA thioesterase (octadecenoate)
   H2O + Octadecenoyl-CoA (n-C18:1CoA) → CoA + H+ + Octadecenoate (n-C18:1)  (cytosol)
   Genes: WP_093282765.1

86. Fatty-acid-CoA ligase (hexanoate transport via vectoral Co-A coupling)
   ATP [cytosol] + CoA [cytosol] + H+ [periplasm] + Hexanoate (n-C6:0) [periplasm] → AMP [cytosol] + H+ [cytosol] + Hexanoyl-CoA (n-C6:0CoA) [cytosol] + Diphosphate [cytosol]
   Genes: WP_093283858.1 or WP_093285184.1 or WP_093286246.1 or WP_093287756.1 or WP_093288405.1 or WP_093289170.1 or WP_093289244.1 or WP_093289249.1

87. Fatty-acid-CoA thioesterase (hexanoate)
   H2O + Hexanoyl-CoA (n-C6:0CoA) → CoA + H+ + Hexanoate (n-C6:0)  (cytosol)
   Genes: WP_093282765.1

88. Fatty-acid-CoA ligase (octanoate transport via vectoral Co-A coupling)
   ATP [cytosol] + CoA [cytosol] + H+ [periplasm] + Octanoate (n-C8:0) [periplasm] → AMP [cytosol] + H+ [cytosol] + Octanoyl-CoA (n-C8:0CoA) [cytosol] + Diphosphate [cytosol]
   Genes: WP_093283858.1 or WP_093285184.1 or WP_093286246.1 or WP_093287756.1 or WP_093288405.1 or WP_093289170.1 or WP_093289244.1 or WP_093289249.1

89. Fatty-acid-CoA thioesterase (octanoate)
   H2O + Octanoyl-CoA (n-C8:0CoA) → CoA + H+ + Octanoate (n-C8:0)  (cytosol)
   Genes: WP_093282765.1

90. Glucosamine-1-phosphate N-acetyltransferase, EC 2.3.1.157
   Acetyl-CoA + D-Glucosamine 1-phosphate → N-Acetyl-D-glucosamine 1-phosphate + CoA + H+  (cytosol)
   Genes: WP_093287537.1

91. UDP-N-acetylglucosamine diphosphorylase, EC 2.7.7.23
   N-Acetyl-D-glucosamine 1-phosphate + H+ + UTP → Diphosphate + UDP-N-acetyl-D-glucosamine  (cytosol)
   Genes: WP_093287537.1

92. UDP-N-acetylglucosamine 1-carboxyvinyltransferase, EC 2.5.1.7
   Phosphoenolpyruvate + UDP-N-acetyl-D-glucosamine → Phosphate + UDP-N-acetyl-3-O-(1-carboxyvinyl)-D-glucosamine  (cytosol)
   Genes: WP_093288207.1

93. UDP-N-acetylenolpyruvoylglucosamine reductase, EC 1.3.1.98
   H+ + NADPH + UDP-N-acetyl-3-O-(1-carboxyvinyl)-D-glucosamine → NADP+ + UDP-N-acetylmuramate  (cytosol)
   Genes: WP_093288244.1

94. UDP-N-acetylmuramoyl-L-alanine synthetase, EC 6.3.2.8
   L-Alanine + ATP + UDP-N-acetylmuramate → ADP + H+ + Phosphate + UDP-N-acetylmuramoyl-L-alanine  (cytosol)
   Genes: WP_093288241.1

95. UDP-N-acetylmuramoyl-L-alanyl-D-glutamate synthetase, EC 6.3.2.9
   ATP + D-Glutamate + UDP-N-acetylmuramoyl-L-alanine → ADP + H+ + Phosphate + UDP-N-acetylmuramoyl-L-alanyl-D-glutamate  (cytosol)
   Genes: WP_093288354.1

96. UDP-N-acetylmuramoyl-L-alanyl-D-glutamyl-meso-2,6-diaminopimelate synthetase, EC 6.3.2.13
   Meso-2,6-Diaminoheptanedioate + ATP + UDP-N-acetylmuramoyl-L-alanyl-D-glutamate → ADP + H+ + Phosphate + UDP-N-acetylmuramoyl-L-alanyl-D-gamma-glutamyl-meso-2,6-diaminopimelate  (cytosol)
   Genes: WP_093288351.1

97. Alpha-D-glucose cytidylyltransferase, EC 2.7.7.33
   CTP + D-Glucose 1-phosphate + H+ ⇌ Diphosphate + CDP-glucose  (cytosol)

98. CDP glucose 4 6 dehydratase, EC 4.2.1.45
   CDP-glucose → H2O + CDP-4-dehydro-6-deoxy-D-glucose  (cytosol)

99. CDP 4 dehydro 6 deoxyglucose reductase
   H+ + NADH + CDP-4-dehydro-6-deoxy-D-glucose → H2O + NAD+ + CDP-4-dehydro-3-6-dideoxy-D-glucose  (cytosol)

100. CDP abequose synthase
   H+ + NADH + CDP-4-dehydro-3-6-dideoxy-D-glucose → NAD+ + CDP-abequose  (cytosol)

101. Glucose-1-phosphate thymidylyltransferase, EC 2.7.7.24
   DTTP + D-Glucose 1-phosphate + H+ → DTDPglucose + Diphosphate  (cytosol)
   Genes: WP_093282320.1

102. DTDPglucose 4,6-dehydratase, EC 4.2.1.46
   DTDPglucose → DTDP-4-dehydro-6-deoxy-D-glucose + H2O  (cytosol)
   Genes: WP_093280795.1 or WP_093282460.1

103. DTDP-4-dehydrorhamnose 3,5-epimerase, EC 5.1.3.13
   DTDP-4-dehydro-6-deoxy-D-glucose → DTDP-4-dehydro-6-deoxy-L-mannose  (cytosol)
   Genes: WP_093282322.1

104. DTDP-4-dehydrorhamnose reductase, EC 1.1.1.133
   DTDP-4-dehydro-6-deoxy-L-mannose + H+ + NADPH → DTDP-L-rhamnose + NADP+  (cytosol)
   Genes: WP_093282325.1

105. UTP-glucose-1-phosphate uridylyltransferase (irreversible), EC 2.7.7.9
   D-Glucose 1-phosphate + H+ + UTP → Diphosphate + UDPglucose  (cytosol)
   Genes: WP_093286072.1

106. UDPglucose 6-dehydrogenase, EC 1.1.1.22
   H2O + 2 NAD+ + UDPglucose → 3 H+ + 2 NADH + UDP-D-glucuronate  (cytosol)
   Genes: WP_093285787.1

107. Glutamine-fructose-6-phosphate transaminase, EC 2.6.1.16
   D-Fructose 6-phosphate + L-Glutamine → D-Glucosamine 6-phosphate + L-Glutamate  (cytosol)
   Genes: WP_093287551.1

108. Phosphoglucosamine mutase, EC 5.4.2.10
   D-Glucosamine 1-phosphate ⇌ D-Glucosamine 6-phosphate  (cytosol)
   Genes: WP_093286642.1

109. Glutamate racemase, EC 5.1.1.3
   D-Glutamate ⇌ L-Glutamate  (cytosol)
   Genes: WP_093283279.1

110. Myo-inositol 1-phosphatase, EC 3.1.3.25
   H2O + 1D-myo-Inositol 1-phosphate → Myo-Inositol + Phosphate  (cytosol)
   Genes: WP_093285797.1

111. O-antigen Acetyl-Transferase
   Acetyl-CoA + Undecaprenyl diphosphate galactose-rhamnose-mannose-abequose → CoA + Undecaprenyl diphosphate galactose-rhamnose-mannose-abequose-acetyl  (cytosol)

112. Phospholipase A (phosphatidylglycerol)
   H2O + 0.02 Phosphatidylglycerol (Ecoli) → H+ + 0.36 Hexadecanoate (n-C16:0) + 0.07 Hexadecenoate (n-C16:1) + 0.5 Octadecenoate (n-C18:1) + 0.02 Tetradecanoate (n-C14:0) + 0.05 Tetradecenoate (n-C14:1) + 0.02 Acyl-glycerophosphoglycerol (E.coli)  (cytosol)
   Genes: WP_093287958.1

113. Lysophospholipase L (acyl-glycerophosphoglycerol)
   H2O + 0.02 Acyl-glycerophosphoglycerol (E.coli) → Glycerophosphoglycerol + H+ + 0.36 Hexadecanoate (n-C16:0) + 0.07 Hexadecenoate (n-C16:1) + 0.5 Octadecenoate (n-C18:1) + 0.02 Tetradecanoate (n-C14:0) + 0.05 Tetradecenoate (n-C14:1)  (cytosol)

114. Undecaprenyl-diphosphatase
   H2O + Undecaprenyl diphosphate → H+ + Phosphate + Undecaprenyl phosphate  (cytosol)
   Genes: WP_093284240.1 or WP_093286900.1

115. Undecaprenyl phosphate 4-amino-4-deoxy L-arabinose synthase
   Undecaprenyl phosphate + Uridine 5''-diphospho-{beta}-4-deoxy-4-amino-L-arabinose → Undecaprenyl phosphate-4-amino-4-deoxy-L-arabinose + UDP  (cytosol)
   Genes: WP_093288697.1

116. GDP-mannose phyrophosphatase, EC 3.6.1.21
   GDP-D-mannose + H2O → GMP + 2 H+ + D-Mannose 1-phosphate  (cytosol)

117. Mannose-1-phosphate guanylyltransferase (GDP), EC 2.7.7.22
   GDP + H+ + D-Mannose 1-phosphate → GDP-D-mannose + Phosphate  (cytosol)
   Genes: WP_093282305.1 or WP_093288652.1

Subsystem: Cell Envelope Biosynthesis